# DNA damage response > nucleotide excision repair (NER) > transcription-coupled nucleotide excision repair (TC-NER) > DNA repair protein (CSB/ERCC6)

Organism: Schrenkiella parvula
Source: MapMan bin assignment (PLAZA 5.0)

Genes assigned to this bin (1):
- Sp1g16640

Identifier: 14.6.2.2
Parent bin: DNA damage response > nucleotide excision repair (NER) > transcription-coupled nucleotide excision repair (TC-NER)
